Fatty acid synthesis in Bacteroides xylanisolvens ERR2221139
Subsystem of AGORA2 Bacteroides xylanisolvens ERR2221139, a genome-scale metabolic model of Bacteroides xylanisolvens ERR2221139, version 2.01. It holds 110 reactions and 15 genes.

1. 10-methyl-trans-undec-2-enoyl-ACPNAD+ oxidoreductase (A-specific), EC 1.3.1.9
   10-methyl-trans-undec-2-enoyl-ACP + H+ + NADH → 10-methyl-undecanoyl-ACP + NAD+  (cytosol)
   Genes: ERR2221139.contigs.RAST.CDS.1614

2. 10-methyl-undecanoyl-ACPmalonyl-[acyl-carrier-protein] C-acyltransferase (decarboxylating), EC 2.3.1.41
   10-methyl-undecanoyl-ACP + H+ + Malonyl-[acyl-carrier protein] → 12-methyl-3-oxo-tridecanoyl-ACP + acyl carrier protein + CO2  (cytosol)
   Genes: (ERR2221139.contigs.RAST.CDS.2203 or ERR2221139.contigs.RAST.CDS.4180) and (ERR2221139.contigs.RAST.CDS.4309 or ERR2221139.contigs.RAST.CDS.3122 or ERR2221139.contigs.RAST.CDS.4311)

3. 12-methyl-3-oxo-tridecanoyl-ACPNADP+ oxidoreductase, EC 1.1.1.100
   12-methyl-3-oxo-tridecanoyl-ACP + H+ + NADPH ⇌ 12-methyl-3-hydroxy-tridecanoyl-ACP + NADP+  (cytosol)
   Genes: ERR2221139.contigs.RAST.CDS.4318 or ERR2221139.contigs.RAST.CDS.1050 or ERR2221139.contigs.RAST.CDS.4308

4. Fatty-acyl-ACP synthase (n-C14:0ACP), reversed
   acyl carrier protein + CO2 + H2O + Myristoyl-ACP (n-C14:0ACP) + 2 NADP+ → Dodecanoyl-ACP (n-C12:0ACP) + 3 H+ + Malonyl-[acyl-carrier protein] + 2 NADPH  (cytosol)

5. 3-oxoacyl-[acyl-carrier-protein] synthase (n-C14:0), EC 2.3.1.41
   Dodecanoyl-ACP (n-C12:0ACP) + H+ + Malonyl-[acyl-carrier protein] → 3-Oxotetradecanoyl-[acyl-carrier protein] + acyl carrier protein + CO2  (cytosol)
   Genes: ((ERR2221139.contigs.RAST.CDS.2203 or ERR2221139.contigs.RAST.CDS.4180) and (ERR2221139.contigs.RAST.CDS.4309 or ERR2221139.contigs.RAST.CDS.3122 or ERR2221139.contigs.RAST.CDS.4311)) or ERR2221139.contigs.RAST.CDS.4317

6. 3-oxoacyl-[acyl-carrier-protein] reductase (n-C14:0), EC 1.1.1.100
   3-Oxotetradecanoyl-[acyl-carrier protein] + H+ + NADPH ⇌ (R)-3-Hydroxytetradecanoyl-[acyl-carrier protein] + NADP+  (cytosol)
   Genes: ERR2221139.contigs.RAST.CDS.4308 or ERR2221139.contigs.RAST.CDS.1050 or ERR2221139.contigs.RAST.CDS.4318

7. 3-hydroxyacyl-[acyl-carrier-protein] dehydratase (n-C14:0), EC 4.2.1.59
   (R)-3-Hydroxytetradecanoyl-[acyl-carrier protein] → H2O + trans-Tetradec-2-enoyl-[acyl-carrier protein]  (cytosol)

8. enoyl-[acyl-carrier-protein] reductase (NADH) (n-C14:0), EC 1.3.1.9
   H+ + NADH + trans-Tetradec-2-enoyl-[acyl-carrier protein] → Myristoyl-ACP (n-C14:0ACP) + NAD+  (cytosol)
   Genes: ERR2221139.contigs.RAST.CDS.1614

9. 3-oxoacyl-[acyl-carrier-protein] synthase (n-C16:0), EC 2.3.1.41
   H+ + Malonyl-[acyl-carrier protein] + Myristoyl-ACP (n-C14:0ACP) → 3-Oxohexadecanoyl-[acyl-carrier protein] + acyl carrier protein + CO2  (cytosol)
   Genes: ((ERR2221139.contigs.RAST.CDS.4311 or ERR2221139.contigs.RAST.CDS.3122 or ERR2221139.contigs.RAST.CDS.4309) and (ERR2221139.contigs.RAST.CDS.2203 or ERR2221139.contigs.RAST.CDS.4180)) or ERR2221139.contigs.RAST.CDS.4317

10. 3-oxoacyl-[acyl-carrier-protein] reductase (n-C16:0), EC 1.1.1.100
   3-Oxohexadecanoyl-[acyl-carrier protein] + H+ + NADPH ⇌ R-3-hydroxypalmitoyl-[acyl-carrier protein] + NADP+  (cytosol)
   Genes: ERR2221139.contigs.RAST.CDS.4318 or ERR2221139.contigs.RAST.CDS.1050 or ERR2221139.contigs.RAST.CDS.4308

11. 3-hydroxyacyl-[acyl-carrier-protein] dehydratase (n-C16:0), EC 4.2.1.59
   R-3-hydroxypalmitoyl-[acyl-carrier protein] → H2O + trans-Hexadec-2-enoyl-[acyl-carrier protein]  (cytosol)

12. enoyl-[acyl-carrier-protein] reductase (NADH) (n-C16:0), EC 1.3.1.9
   H+ + NADH + trans-Hexadec-2-enoyl-[acyl-carrier protein] → NAD+ + Palmitoyl-ACP (n-C16:0ACP)  (cytosol)
   Genes: ERR2221139.contigs.RAST.CDS.1614

13. 3-oxoacyl-[acyl-carrier-protein] synthase (n-C18:0), EC 2.3.1.41
   H+ + Malonyl-[acyl-carrier protein] + Palmitoyl-ACP (n-C16:0ACP) → 3-Oxooctadecanoyl-[acyl-carrier protein] + acyl carrier protein + CO2  (cytosol)
   Genes: (ERR2221139.contigs.RAST.CDS.4311 or ERR2221139.contigs.RAST.CDS.3122 or ERR2221139.contigs.RAST.CDS.4309) and (ERR2221139.contigs.RAST.CDS.2203 or ERR2221139.contigs.RAST.CDS.4180)

14. 3-oxoacyl-[acyl-carrier-protein] reductase (n-C18:0), EC 1.1.1.100
   3-Oxooctadecanoyl-[acyl-carrier protein] + H+ + NADPH ⇌ (R)-3-Hydroxyoctadecanoyl-[acyl-carrier protein] + NADP+  (cytosol)
   Genes: ERR2221139.contigs.RAST.CDS.4318 or ERR2221139.contigs.RAST.CDS.4308 or ERR2221139.contigs.RAST.CDS.1050

15. 3-hydroxyacyl-[acyl-carrier-protein] dehydratase (n-C18:0), EC 4.2.1.59
   (R)-3-Hydroxyoctadecanoyl-[acyl-carrier protein] → H2O + trans-octadec-2-enoyl-[acyl-carrier protein]  (cytosol)

16. enoyl-[acyl-carrier-protein] reductase (NADH) (n-C18:0), EC 1.3.1.9
   H+ + NADH + trans-octadec-2-enoyl-[acyl-carrier protein] → NAD+ + Octadecanoyl-ACP (n-C18:0ACP)  (cytosol)
   Genes: ERR2221139.contigs.RAST.CDS.1614

17. 3-oxoacyl-[acyl-carrier-protein] synthase (n-C10:0), EC 2.3.1.41
   H+ + Malonyl-[acyl-carrier protein] + Octanoyl-ACP (n-C8:0ACP) → 3-Oxodecanoyl-[acyl-carrier protein] + acyl carrier protein + CO2  (cytosol)
   Genes: ((ERR2221139.contigs.RAST.CDS.4309 or ERR2221139.contigs.RAST.CDS.4311 or ERR2221139.contigs.RAST.CDS.3122) and (ERR2221139.contigs.RAST.CDS.4180 or ERR2221139.contigs.RAST.CDS.2203)) or ERR2221139.contigs.RAST.CDS.4317

18. 3-oxoacyl-[acyl-carrier-protein] reductase (n-C10:0), EC 1.1.1.100
   3-Oxodecanoyl-[acyl-carrier protein] + H+ + NADPH ⇌ (R)-3-Hydroxydecanoyl-[acyl-carrier protein] + NADP+  (cytosol)
   Genes: ERR2221139.contigs.RAST.CDS.4318 or ERR2221139.contigs.RAST.CDS.1050 or ERR2221139.contigs.RAST.CDS.4308

19. 3-hydroxyacyl-[acyl-carrier-protein] dehydratase (n-C10:0), EC 4.2.1.59
   (R)-3-Hydroxydecanoyl-[acyl-carrier protein] → H2O + trans-Dec-2-enoyl-[acyl-carrier protein]  (cytosol)

20. enoyl-[acyl-carrier-protein] reductase (NADH) (n-C10:0), EC 1.3.1.9
   H+ + NADH + trans-Dec-2-enoyl-[acyl-carrier protein] → Decanoyl-ACP (n-C10:0ACP) + NAD+  (cytosol)
   Genes: ERR2221139.contigs.RAST.CDS.1614

21. 3-oxoacyl-[acyl-carrier-protein] synthase (n-C12:0), EC 2.3.1.41
   Decanoyl-ACP (n-C10:0ACP) + H+ + Malonyl-[acyl-carrier protein] → 3-Oxododecanoyl-[acyl-carrier protein] + acyl carrier protein + CO2  (cytosol)
   Genes: ((ERR2221139.contigs.RAST.CDS.3122 or ERR2221139.contigs.RAST.CDS.4311 or ERR2221139.contigs.RAST.CDS.4309) and (ERR2221139.contigs.RAST.CDS.4180 or ERR2221139.contigs.RAST.CDS.2203)) or ERR2221139.contigs.RAST.CDS.4317

22. 3-oxoacyl-[acyl-carrier-protein] reductase (n-C12:0), EC 1.1.1.100
   3-Oxododecanoyl-[acyl-carrier protein] + H+ + NADPH ⇌ (R)-3-Hydroxydodecanoyl-[acyl-carrier protein] + NADP+  (cytosol)
   Genes: ERR2221139.contigs.RAST.CDS.4308 or ERR2221139.contigs.RAST.CDS.1050 or ERR2221139.contigs.RAST.CDS.4318

23. 3-hydroxyacyl-[acyl-carrier-protein] dehydratase (n-C12:0), EC 4.2.1.59
   (R)-3-Hydroxydodecanoyl-[acyl-carrier protein] → H2O + trans-Dodec-2-enoyl-[acyl-carrier protein]  (cytosol)

24. enoyl-[acyl-carrier-protein] reductase (NADH) (n-C12:0), EC 1.3.1.9
   H+ + NADH + trans-Dodec-2-enoyl-[acyl-carrier protein] → Dodecanoyl-ACP (n-C12:0ACP) + NAD+  (cytosol)
   Genes: ERR2221139.contigs.RAST.CDS.1614

25. 10-methyl-dodecanoyl-ACPmalonyl-[acyl-carrier-protein] C-acyltransferase (decarboxylating), EC 2.3.1.41
   10-methyl-dodecanoyl-ACP + H+ + Malonyl-[acyl-carrier protein] → 12-methyl-3-oxo-tetra-decanoyl-ACP + acyl carrier protein + CO2  (cytosol)
   Genes: (ERR2221139.contigs.RAST.CDS.2203 or ERR2221139.contigs.RAST.CDS.4180) and (ERR2221139.contigs.RAST.CDS.4309 or ERR2221139.contigs.RAST.CDS.3122 or ERR2221139.contigs.RAST.CDS.4311)

26. 12-methyl-3-oxo-tetra-decanoyl-ACPNADP+ oxidoreductase, EC 1.1.1.100
   12-methyl-3-oxo-tetra-decanoyl-ACP + H+ + NADPH ⇌ 12-methyl-3-hydroxy-tetra-decanoyl-ACP + NADP+  (cytosol)
   Genes: ERR2221139.contigs.RAST.CDS.4318 or ERR2221139.contigs.RAST.CDS.1050 or ERR2221139.contigs.RAST.CDS.4308

27. 12-methyl-3-hydroxy-tetra-decanoyl-ACP hydro-lyase, EC 4.2.1.59
   12-methyl-3-hydroxy-tetra-decanoyl-ACP → 12-methyl-trans-tetra-dec-2-enoyl-ACP + H2O  (cytosol)

28. 12-methyl-trans-tetra-dec-2-enoyl-ACPNAD+ oxidoreductase (A-specific), EC 1.3.1.9
   12-methyl-trans-tetra-dec-2-enoyl-ACP + H+ + NADH → 12-methyl-tetra-decanoyl-ACP + NAD+  (cytosol)
   Genes: ERR2221139.contigs.RAST.CDS.1614

29. 12-methyl-tetra-decanoyl-ACPmalonyl-[acyl-carrier-protein] C-acyltransferase (decarboxylating), EC 2.3.1.41
   12-methyl-tetra-decanoyl-ACP + H+ + Malonyl-[acyl-carrier protein] → 14-methyl-3-oxo-hexa-decanoyl-ACP + acyl carrier protein + CO2  (cytosol)
   Genes: (ERR2221139.contigs.RAST.CDS.4309 or ERR2221139.contigs.RAST.CDS.3122 or ERR2221139.contigs.RAST.CDS.4311) and (ERR2221139.contigs.RAST.CDS.4180 or ERR2221139.contigs.RAST.CDS.2203)

30. 14-methyl-3-oxo-hexa-decanoyl-ACPNADP+ oxidoreductase, EC 1.1.1.100
   14-methyl-3-oxo-hexa-decanoyl-ACP + H+ + NADPH ⇌ 14-methyl-3-hydroxy-hexa-decanoyl-ACP + NADP+  (cytosol)
   Genes: ERR2221139.contigs.RAST.CDS.4318 or ERR2221139.contigs.RAST.CDS.4308 or ERR2221139.contigs.RAST.CDS.1050

31. 14-methyl-3-hydroxy-hexa-decanoyl-ACP hydro-lyase, EC 4.2.1.59
   14-methyl-3-hydroxy-hexa-decanoyl-ACP → 14-methyl-trans-hexa-dec-2-enoyl-ACP + H2O  (cytosol)

32. 14-methyl-trans-hexa-dec-2-enoyl-ACPNAD+ oxidoreductase (A-specific), EC 1.3.1.9
   14-methyl-trans-hexa-dec-2-enoyl-ACP + H+ + NADH → 14-methyl-hexa-decanoyl-ACP + NAD+  (cytosol)
   Genes: ERR2221139.contigs.RAST.CDS.1614

33. 11-methyl-dodecanoyl-ACPmalonyl-[acyl-carrier-protein] C-acyltransferase (decarboxylating), EC 2.3.1.41
   11-methyl-dodecanoyl-ACP + H+ + Malonyl-[acyl-carrier protein] → 13-methyl-3-oxo-tetra-decanoyl-ACP + acyl carrier protein + CO2  (cytosol)
   Genes: (ERR2221139.contigs.RAST.CDS.2203 or ERR2221139.contigs.RAST.CDS.4180) and (ERR2221139.contigs.RAST.CDS.3122 or ERR2221139.contigs.RAST.CDS.4311 or ERR2221139.contigs.RAST.CDS.4309)

34. 13-methyl-3-oxo-tetra-decanoyl-ACPNADP+ oxidoreductase, EC 1.1.1.100
   13-methyl-3-oxo-tetra-decanoyl-ACP + H+ + NADPH ⇌ 13-methyl-3-hydroxy-tetra-decanoyl-ACP + NADP+  (cytosol)
   Genes: ERR2221139.contigs.RAST.CDS.1050 or ERR2221139.contigs.RAST.CDS.4308 or ERR2221139.contigs.RAST.CDS.4318

35. 13-methyl-3-hydroxy-tetra-decanoyl-ACP hydro-lyase, EC 4.2.1.59
   13-methyl-3-hydroxy-tetra-decanoyl-ACP → 13-methyl-trans-tetra-dec-2-enoyl-ACP + H2O  (cytosol)

36. 13-methyl-trans-tetra-dec-2-enoyl-ACPNAD+ oxidoreductase (A-specific), EC 1.3.1.9
   13-methyl-trans-tetra-dec-2-enoyl-ACP + H+ + NADH → 13-methyl-tetra-decanoyl-ACP + NAD+  (cytosol)
   Genes: ERR2221139.contigs.RAST.CDS.1614

37. 13-methyl-tetra-decanoyl-ACPmalonyl-[acyl-carrier-protein] C-acyltransferase (decarboxylating), EC 2.3.1.41
   13-methyl-tetra-decanoyl-ACP + H+ + Malonyl-[acyl-carrier protein] → 15-methyl-3-oxo-hexa-decanoyl-ACP + acyl carrier protein + CO2  (cytosol)
   Genes: (ERR2221139.contigs.RAST.CDS.4180 or ERR2221139.contigs.RAST.CDS.2203) and (ERR2221139.contigs.RAST.CDS.4311 or ERR2221139.contigs.RAST.CDS.3122 or ERR2221139.contigs.RAST.CDS.4309)

38. 15-methyl-3-oxo-hexa-decanoyl-ACPNADP+ oxidoreductase, EC 1.1.1.100
   15-methyl-3-oxo-hexa-decanoyl-ACP + H+ + NADPH ⇌ 15-methyl-3-hydroxy-hexa-decanoyl-ACP + NADP+  (cytosol)
   Genes: ERR2221139.contigs.RAST.CDS.4308 or ERR2221139.contigs.RAST.CDS.1050 or ERR2221139.contigs.RAST.CDS.4318

39. 15-methyl-3-hydroxy-hexa-decanoyl-ACP hydro-lyase, EC 4.2.1.59
   15-methyl-3-hydroxy-hexa-decanoyl-ACP → 15-methyl-trans-hexa-dec-2-enoyl-ACP + H2O  (cytosol)

40. 15-methyl-trans-hexa-dec-2-enoyl-ACPNAD+ oxidoreductase (A-specific), EC 1.3.1.9
   15-methyl-trans-hexa-dec-2-enoyl-ACP + H+ + NADH → 15-methyl-hexa-decanoyl-ACP + NAD+  (cytosol)
   Genes: ERR2221139.contigs.RAST.CDS.1614

41. 12-methyl-tridecanoyl-ACPmalonyl-[acyl-carrier-protein] C-acyltransferase (decarboxylating), EC 2.3.1.41
   12-methyl-tridecanoyl-ACP + H+ + Malonyl-[acyl-carrier protein] → 14-methyl-3-oxo-pentadecanoyl-ACP + acyl carrier protein + CO2  (cytosol)
   Genes: (ERR2221139.contigs.RAST.CDS.3122 or ERR2221139.contigs.RAST.CDS.4311 or ERR2221139.contigs.RAST.CDS.4309) and (ERR2221139.contigs.RAST.CDS.2203 or ERR2221139.contigs.RAST.CDS.4180)

42. 14-methyl-3-oxo-pentadecanoyl-ACPNADP+ oxidoreductase, EC 1.1.1.100
   14-methyl-3-oxo-pentadecanoyl-ACP + H+ + NADPH ⇌ 14-methyl-3-hydroxy-pentadecanoyl-ACP + NADP+  (cytosol)
   Genes: ERR2221139.contigs.RAST.CDS.4318 or ERR2221139.contigs.RAST.CDS.1050 or ERR2221139.contigs.RAST.CDS.4308

43. 2-methylpropionyl-ACPmalonyl-[acyl-carrier-protein] C-acyltransferase (decarboxylating), EC 2.3.1.41
   2-methylpropionyl-ACP,isobutyryl-ACP + H+ + Malonyl-[acyl-carrier protein] → 4-methyl-3-oxo-pentanoyl-ACP + acyl carrier protein + CO2  (cytosol)
   Genes: (ERR2221139.contigs.RAST.CDS.4309 or ERR2221139.contigs.RAST.CDS.4311 or ERR2221139.contigs.RAST.CDS.3122) and (ERR2221139.contigs.RAST.CDS.4180 or ERR2221139.contigs.RAST.CDS.2203)

44. 4-methyl-3-oxo-pentanoyl-ACPNADP+ oxidoreductase, EC 1.1.1.100
   4-methyl-3-oxo-pentanoyl-ACP + H+ + NADPH ⇌ 4-methyl-3-hydroxy-pentanoyl-ACP + NADP+  (cytosol)
   Genes: ERR2221139.contigs.RAST.CDS.4308 or ERR2221139.contigs.RAST.CDS.1050 or ERR2221139.contigs.RAST.CDS.4318

45. 3-methylbutanoyl-ACPmalonyl-[acyl-carrier-protein] C-acyltransferase (decarboxylating), EC 2.3.1.41
   3-methylbutanoyl-ACP,isovaleryl-ACP + H+ + Malonyl-[acyl-carrier protein] → 5-methyl-3-oxo-hexanoyl-ACP + acyl carrier protein + CO2  (cytosol)
   Genes: (ERR2221139.contigs.RAST.CDS.2203 or ERR2221139.contigs.RAST.CDS.4180) and (ERR2221139.contigs.RAST.CDS.4309 or ERR2221139.contigs.RAST.CDS.4311 or ERR2221139.contigs.RAST.CDS.3122)

46. 5-methyl-3-oxo-hexanoyl-ACPNADP+ oxidoreductase, EC 1.1.1.100
   5-methyl-3-oxo-hexanoyl-ACP + H+ + NADPH ⇌ 5-methyl-3-hydroxy-hexanoyl-ACP + NADP+  (cytosol)
   Genes: ERR2221139.contigs.RAST.CDS.4308 or ERR2221139.contigs.RAST.CDS.1050 or ERR2221139.contigs.RAST.CDS.4318

47. 5-methyl-3-hydroxy-hexanoyl-ACP hydro-lyase, EC 4.2.1.59
   5-methyl-3-hydroxy-hexanoyl-ACP → 5-methyl-trans-hex-2-enoyl-ACP + H2O  (cytosol)

48. 5-methyl-trans-hex-2-enoyl-ACPNAD+ oxidoreductase (A-specific), EC 1.3.1.9
   5-methyl-trans-hex-2-enoyl-ACP + H+ + NADH → 5-methyl-hexanoyl-ACP + NAD+  (cytosol)
   Genes: ERR2221139.contigs.RAST.CDS.1614

49. 5-methyl-hexanoyl-ACPmalonyl-[acyl-carrier-protein] C-acyltransferase (decarboxylating), EC 2.3.1.41
   5-methyl-hexanoyl-ACP + H+ + Malonyl-[acyl-carrier protein] → 7-methyl-3-oxo-octanoyl-ACP + acyl carrier protein + CO2  (cytosol)
   Genes: (ERR2221139.contigs.RAST.CDS.2203 or ERR2221139.contigs.RAST.CDS.4180) and (ERR2221139.contigs.RAST.CDS.4309 or ERR2221139.contigs.RAST.CDS.3122 or ERR2221139.contigs.RAST.CDS.4311)

50. 7-methyl-3-oxo-octanoyl-ACPNADP+ oxidoreductase, EC 1.1.1.100
   7-methyl-3-oxo-octanoyl-ACP + H+ + NADPH ⇌ 7-methyl-3-hydroxy-octanoyl-ACP + NADP+  (cytosol)
   Genes: ERR2221139.contigs.RAST.CDS.4318 or ERR2221139.contigs.RAST.CDS.1050 or ERR2221139.contigs.RAST.CDS.4308

51. 7-methyl-3-hydroxy-octanoyl-ACP hydro-lyase, EC 4.2.1.59
   7-methyl-3-hydroxy-octanoyl-ACP → 7-methyl-trans-oct-2-enoyl-ACP + H2O  (cytosol)

52. 7-methyl-trans-oct-2-enoyl-ACPNAD+ oxidoreductase (A-specific), EC 1.3.1.9
   7-methyl-trans-oct-2-enoyl-ACP + H+ + NADH → 7-methyl-octanoyl-ACP + NAD+  (cytosol)
   Genes: ERR2221139.contigs.RAST.CDS.1614

53. 7-methyl-octanoyl-ACPmalonyl-[acyl-carrier-protein] C-acyltransferase (decarboxylating), EC 2.3.1.41
   7-methyl-octanoyl-ACP + H+ + Malonyl-[acyl-carrier protein] → 9-methyl-3-oxo-decanoyl-ACP + acyl carrier protein + CO2  (cytosol)
   Genes: (ERR2221139.contigs.RAST.CDS.4311 or ERR2221139.contigs.RAST.CDS.3122 or ERR2221139.contigs.RAST.CDS.4309) and (ERR2221139.contigs.RAST.CDS.2203 or ERR2221139.contigs.RAST.CDS.4180)

54. 9-methyl-3-oxo-decanoyl-ACPNADP+ oxidoreductase, EC 1.1.1.100
   9-methyl-3-oxo-decanoyl-ACP + H+ + NADPH ⇌ 9-methyl-3-hydroxy-decanoyl-ACP + NADP+  (cytosol)
   Genes: ERR2221139.contigs.RAST.CDS.1050 or ERR2221139.contigs.RAST.CDS.4308 or ERR2221139.contigs.RAST.CDS.4318

55. 9-methyl-3-hydroxy-decanoyl-ACP hydro-lyase, EC 4.2.1.59
   9-methyl-3-hydroxy-decanoyl-ACP → 9-methyl-trans-dec-2-enoyl-ACP + H2O  (cytosol)

56. 9-methyl-trans-dec-2-enoyl-ACPNAD+ oxidoreductase (A-specific), EC 1.3.1.9
   9-methyl-trans-dec-2-enoyl-ACP + H+ + NADH → 9-methyl-decanoyl-ACP + NAD+  (cytosol)
   Genes: ERR2221139.contigs.RAST.CDS.1614

57. 9-methyl-decanoyl-ACPmalonyl-[acyl-carrier-protein] C-acyltransferase (decarboxylating), EC 2.3.1.41
   9-methyl-decanoyl-ACP + H+ + Malonyl-[acyl-carrier protein] → 11-methyl-3-oxo-dodecanoyl-ACP + acyl carrier protein + CO2  (cytosol)
   Genes: (ERR2221139.contigs.RAST.CDS.4309 or ERR2221139.contigs.RAST.CDS.3122 or ERR2221139.contigs.RAST.CDS.4311) and (ERR2221139.contigs.RAST.CDS.2203 or ERR2221139.contigs.RAST.CDS.4180)

58. 11-methyl-3-oxo-dodecanoyl-ACPNADP+ oxidoreductase, EC 1.1.1.100
   11-methyl-3-oxo-dodecanoyl-ACP + H+ + NADPH ⇌ 11-methyl-3-hydroxy-dodecanoyl-ACP + NADP+  (cytosol)
   Genes: ERR2221139.contigs.RAST.CDS.1050 or ERR2221139.contigs.RAST.CDS.4308 or ERR2221139.contigs.RAST.CDS.4318

59. 11-methyl-3-hydroxy-dodecanoyl-ACP hydro-lyase, EC 4.2.1.59
   11-methyl-3-hydroxy-dodecanoyl-ACP → 11-methyl-trans-dodec-2-enoyl-ACP + H2O  (cytosol)

60. 11-methyl-trans-dodec-2-enoyl-ACPNAD+ oxidoreductase (A-specific), EC 1.3.1.9
   11-methyl-trans-dodec-2-enoyl-ACP + H+ + NADH → 11-methyl-dodecanoyl-ACP + NAD+  (cytosol)
   Genes: ERR2221139.contigs.RAST.CDS.1614

61. 4-methyl-3-oxo-hexanoyl-ACPmalonyl-[acyl-carrier-protein] C-acyltransferase (decarboxylating), EC 2.3.1.41
   2-methylbutanoyl-ACP,2-methylbutyryl-ACP + H+ + Malonyl-[acyl-carrier protein] → 4-methyl-3-oxo-hexanoyl-ACP + acyl carrier protein + CO2  (cytosol)
   Genes: (ERR2221139.contigs.RAST.CDS.4311 or ERR2221139.contigs.RAST.CDS.3122 or ERR2221139.contigs.RAST.CDS.4309) and (ERR2221139.contigs.RAST.CDS.4180 or ERR2221139.contigs.RAST.CDS.2203)

62. 4-methyl-3-oxo-hexanoyl-ACPNADP+ oxidoreductase, EC 1.1.1.100
   4-methyl-3-oxo-hexanoyl-ACP + H+ + NADPH ⇌ 4-methyl-3-hydroxy-hexanoyl-ACP + NADP+  (cytosol)
   Genes: ERR2221139.contigs.RAST.CDS.1050 or ERR2221139.contigs.RAST.CDS.4308 or ERR2221139.contigs.RAST.CDS.4318

63. 4-methyl-3-hydroxy-hexanoyl-ACP hydro-lyase, EC 4.2.1.59
   4-methyl-3-hydroxy-hexanoyl-ACP → 4-methyl-trans-hex-2-enoyl-ACP + H2O  (cytosol)

64. 4-methyl-trans-hex-2-enoyl-ACPNAD+ oxidoreductase (A-specific), EC 1.3.1.9
   4-methyl-trans-hex-2-enoyl-ACP + H+ + NADH → 4-methyl-hexanoyl-ACP + NAD+  (cytosol)
   Genes: ERR2221139.contigs.RAST.CDS.1614

65. 4-methyl-hexanoyl-ACPmalonyl-[acyl-carrier-protein] C-acyltransferase (decarboxylating), EC 2.3.1.41
   4-methyl-hexanoyl-ACP + H+ + Malonyl-[acyl-carrier protein] → 6-methyl-3-oxo-octanoyl-ACP + acyl carrier protein + CO2  (cytosol)
   Genes: (ERR2221139.contigs.RAST.CDS.4180 or ERR2221139.contigs.RAST.CDS.2203) and (ERR2221139.contigs.RAST.CDS.3122 or ERR2221139.contigs.RAST.CDS.4311 or ERR2221139.contigs.RAST.CDS.4309)

66. 6-methyl-3-oxo-octanoyl-ACPNADP+ oxidoreductase, EC 1.1.1.100
   6-methyl-3-oxo-octanoyl-ACP + H+ + NADPH ⇌ 6-methyl-3-hydroxy-octanoyl-ACP + NADP+  (cytosol)
   Genes: ERR2221139.contigs.RAST.CDS.4308 or ERR2221139.contigs.RAST.CDS.1050 or ERR2221139.contigs.RAST.CDS.4318

67. 6-methyl-3-hydroxy-octanoyl-ACP hydro-lyase, EC 4.2.1.59
   6-methyl-3-hydroxy-octanoyl-ACP → 6-methyl-trans-oct-2-enoyl-ACP + H2O  (cytosol)

68. 6-methyl-trans-oct-2-enoyl-ACPNAD+ oxidoreductase (A-specific), EC 1.3.1.9
   6-methyl-trans-oct-2-enoyl-ACP + H+ + NADH → 6-methyl-octanoyl-ACP + NAD+  (cytosol)
   Genes: ERR2221139.contigs.RAST.CDS.1614

69. 6-methyl-octanoyl-ACPmalonyl-[acyl-carrier-protein] C-acyltransferase (decarboxylating), EC 2.3.1.41
   6-methyl-octanoyl-ACP + H+ + Malonyl-[acyl-carrier protein] → 8-methyl-3-oxo-decanoyl-ACP + acyl carrier protein + CO2  (cytosol)
   Genes: (ERR2221139.contigs.RAST.CDS.4311 or ERR2221139.contigs.RAST.CDS.3122 or ERR2221139.contigs.RAST.CDS.4309) and (ERR2221139.contigs.RAST.CDS.4180 or ERR2221139.contigs.RAST.CDS.2203)

70. 8-methyl-3-oxo-decanoyl-ACPNADP+ oxidoreductase, EC 1.1.1.100
   8-methyl-3-oxo-decanoyl-ACP + H+ + NADPH ⇌ 8-methyl-3-hydroxy-decanoyl-ACP + NADP+  (cytosol)
   Genes: ERR2221139.contigs.RAST.CDS.1050 or ERR2221139.contigs.RAST.CDS.4308 or ERR2221139.contigs.RAST.CDS.4318

71. 8-methyl-3-hydroxy-decanoyl-ACP hydro-lyase, EC 4.2.1.59
   8-methyl-3-hydroxy-decanoyl-ACP → 8-methyl-trans-dec-2-enoyl-ACP + H2O  (cytosol)

72. 8-methyl-trans-dec-2-enoyl-ACPNAD+ oxidoreductase (A-specific), EC 1.3.1.9
   8-methyl-trans-dec-2-enoyl-ACP + H+ + NADH → 8-methyl-decanoyl-ACP + NAD+  (cytosol)
   Genes: ERR2221139.contigs.RAST.CDS.1614

73. 8-methyl-decanoyl-ACPmalonyl-[acyl-carrier-protein] C-acyltransferase (decarboxylating), EC 2.3.1.41
   8-methyl-decanoyl-ACP + H+ + Malonyl-[acyl-carrier protein] → 10-methyl-3-oxo-dodecanoyl-ACP + acyl carrier protein + CO2  (cytosol)
   Genes: (ERR2221139.contigs.RAST.CDS.2203 or ERR2221139.contigs.RAST.CDS.4180) and (ERR2221139.contigs.RAST.CDS.3122 or ERR2221139.contigs.RAST.CDS.4311 or ERR2221139.contigs.RAST.CDS.4309)

74. 10-methyl-3-oxo-dodecanoyl-ACPNADP+ oxidoreductase, EC 1.1.1.100
   10-methyl-3-oxo-dodecanoyl-ACP + H+ + NADPH ⇌ 10-methyl-3-hydroxy-dodecanoyl-ACP + NADP+  (cytosol)
   Genes: ERR2221139.contigs.RAST.CDS.4318 or ERR2221139.contigs.RAST.CDS.4308 or ERR2221139.contigs.RAST.CDS.1050

75. 10-methyl-3-hydroxy-dodecanoyl-ACP hydro-lyase, EC 4.2.1.59
   10-methyl-3-hydroxy-dodecanoyl-ACP → 10-methyl-trans-dodec-2-enoyl-ACP + H2O  (cytosol)

76. 10-methyl-trans-dodec-2-enoyl-ACPNAD+ oxidoreductase (A-specific), EC 1.3.1.9
   10-methyl-trans-dodec-2-enoyl-ACP + H+ + NADH → 10-methyl-dodecanoyl-ACP + NAD+  (cytosol)
   Genes: ERR2221139.contigs.RAST.CDS.1614

77. 4-methyl-pentanoyl-ACPmalonyl-[acyl-carrier-protein] C-acyltransferase (decarboxylating), EC 2.3.1.41
   4-methyl-pentanoyl-ACP + H+ + Malonyl-[acyl-carrier protein] → 6-methyl-3-oxo-heptanoyl-ACP + acyl carrier protein + CO2  (cytosol)
   Genes: (ERR2221139.contigs.RAST.CDS.4180 or ERR2221139.contigs.RAST.CDS.2203) and (ERR2221139.contigs.RAST.CDS.3122 or ERR2221139.contigs.RAST.CDS.4311 or ERR2221139.contigs.RAST.CDS.4309)

78. 6-methyl-3-oxo-heptanoyl-ACPNADP+ oxidoreductase, EC 1.1.1.100
   6-methyl-3-oxo-heptanoyl-ACP + H+ + NADPH ⇌ 6-methyl-3-hydroxy-heptanoyl-ACP + NADP+  (cytosol)
   Genes: ERR2221139.contigs.RAST.CDS.1050 or ERR2221139.contigs.RAST.CDS.4308 or ERR2221139.contigs.RAST.CDS.4318

79. 3-oxoacyl-[acyl-carrier-protein] synthase (n-C6:0), EC 2.3.1.41
   Butyryl-ACP (n-C4:0ACP) + H+ + Malonyl-[acyl-carrier protein] → 3-Oxohexanoyl-[acyl-carrier protein] + acyl carrier protein + CO2  (cytosol)
   Genes: ((ERR2221139.contigs.RAST.CDS.2203 or ERR2221139.contigs.RAST.CDS.4180) and (ERR2221139.contigs.RAST.CDS.4309 or ERR2221139.contigs.RAST.CDS.4311 or ERR2221139.contigs.RAST.CDS.3122)) or ERR2221139.contigs.RAST.CDS.4317

80. 3-oxoacyl-[acyl-carrier-protein] reductase (n-C6:0), EC 1.1.1.100
   3-Oxohexanoyl-[acyl-carrier protein] + H+ + NADPH ⇌ (R)-3-Hydroxyhexanoyl-[acyl-carrier protein] + NADP+  (cytosol)
   Genes: ERR2221139.contigs.RAST.CDS.4318 or ERR2221139.contigs.RAST.CDS.4308 or ERR2221139.contigs.RAST.CDS.1050

81. 3-hydroxyacyl-[acyl-carrier-protein] dehydratase (n-C6:0), EC 4.2.1.59
   (R)-3-Hydroxyhexanoyl-[acyl-carrier protein] → H2O + trans-Hex-2-enoyl-[acyl-carrier protein]  (cytosol)

82. enoyl-[acyl-carrier-protein] reductase (NADH) (n-C6:0), EC 1.3.1.9
   H+ + NADH + trans-Hex-2-enoyl-[acyl-carrier protein] → Hexanoyl-ACP (n-C6:0ACP) + NAD+  (cytosol)
   Genes: ERR2221139.contigs.RAST.CDS.1614

83. 3-oxoacyl-[acyl-carrier-protein] synthase (n-C8:0), EC 2.3.1.41
   H+ + Hexanoyl-ACP (n-C6:0ACP) + Malonyl-[acyl-carrier protein] → 3-Oxooctanoyl-[acyl-carrier protein] + acyl carrier protein + CO2  (cytosol)
   Genes: ((ERR2221139.contigs.RAST.CDS.3122 or ERR2221139.contigs.RAST.CDS.4311 or ERR2221139.contigs.RAST.CDS.4309) and (ERR2221139.contigs.RAST.CDS.4180 or ERR2221139.contigs.RAST.CDS.2203)) or ERR2221139.contigs.RAST.CDS.4317

84. 3-oxoacyl-[acyl-carrier-protein] reductase (n-C8:0), EC 1.1.1.100
   3-Oxooctanoyl-[acyl-carrier protein] + H+ + NADPH ⇌ (R)-3-Hydroxyoctanoyl-[acyl-carrier protein] + NADP+  (cytosol)
   Genes: ERR2221139.contigs.RAST.CDS.4318 or ERR2221139.contigs.RAST.CDS.1050 or ERR2221139.contigs.RAST.CDS.4308

85. 3-hydroxyacyl-[acyl-carrier-protein] dehydratase (n-C8:0), EC 4.2.1.59
   (R)-3-Hydroxyoctanoyl-[acyl-carrier protein] → H2O + trans-Oct-2-enoyl-[acyl-carrier protein]  (cytosol)

86. enoyl-[acyl-carrier-protein] reductase (NADH) (n-C8:0), EC 1.3.1.9
   H+ + NADH + trans-Oct-2-enoyl-[acyl-carrier protein] → NAD+ + Octanoyl-ACP (n-C8:0ACP)  (cytosol)
   Genes: ERR2221139.contigs.RAST.CDS.1614

87. 6-methyl-heptanoyl-ACPmalonyl-[acyl-carrier-protein] C-acyltransferase (decarboxylating), EC 2.3.1.41
   6-methyl-heptanoyl-ACP + H+ + Malonyl-[acyl-carrier protein] → 8-methyl-3-oxo-nonanoyl-ACP + acyl carrier protein + CO2  (cytosol)
   Genes: (ERR2221139.contigs.RAST.CDS.4180 or ERR2221139.contigs.RAST.CDS.2203) and (ERR2221139.contigs.RAST.CDS.4311 or ERR2221139.contigs.RAST.CDS.3122 or ERR2221139.contigs.RAST.CDS.4309)

88. 8-methyl-3-oxo-nonanoyl-ACPNADP+ oxidoreductase, EC 1.1.1.100
   8-methyl-3-oxo-nonanoyl-ACP + H+ + NADPH ⇌ 8-methyl-3-hydroxy-nonanoyl-ACP + NADP+  (cytosol)
   Genes: ERR2221139.contigs.RAST.CDS.4318 or ERR2221139.contigs.RAST.CDS.4308 or ERR2221139.contigs.RAST.CDS.1050

89. 8-methyl-nonanoyl-ACPmalonyl-[acyl-carrier-protein] C-acyltransferase (decarboxylating), EC 2.3.1.41
   8-methyl-nonanoyl-ACP + H+ + Malonyl-[acyl-carrier protein] → 10-methyl-3-oxo-undecanoyl-ACP + acyl carrier protein + CO2  (cytosol)
   Genes: (ERR2221139.contigs.RAST.CDS.3122 or ERR2221139.contigs.RAST.CDS.4311 or ERR2221139.contigs.RAST.CDS.4309) and (ERR2221139.contigs.RAST.CDS.2203 or ERR2221139.contigs.RAST.CDS.4180)

90. 10-methyl-3-oxo-undecanoyl-ACPNADP+ oxidoreductase, EC 1.1.1.100
   10-methyl-3-oxo-undecanoyl-ACP + H+ + NADPH ⇌ 10-methyl-3-hydroxy-undecanoyl-ACP + NADP+  (cytosol)
   Genes: ERR2221139.contigs.RAST.CDS.4308 or ERR2221139.contigs.RAST.CDS.1050 or ERR2221139.contigs.RAST.CDS.4318

91. beta-ketoacyl-ACP synthase, EC 2.3.1.41
   Acetyl-ACP + H+ + Malonyl-[acyl-carrier protein] → acyl carrier protein + Acetoacetyl-ACP + CO2  (cytosol)
   Genes: ((ERR2221139.contigs.RAST.CDS.4309 or ERR2221139.contigs.RAST.CDS.4311 or ERR2221139.contigs.RAST.CDS.3122) and (ERR2221139.contigs.RAST.CDS.4180 or ERR2221139.contigs.RAST.CDS.2203)) or ERR2221139.contigs.RAST.CDS.4317

92. 3-oxoacyl-[acyl-carrier-protein] reductase (n-C4:0), EC 1.1.1.100
   Acetoacetyl-ACP + H+ + NADPH ⇌ (3R)-3-Hydroxyacyl-[acyl-carrier protein] + NADP+  (cytosol)
   Genes: ERR2221139.contigs.RAST.CDS.4318 or ERR2221139.contigs.RAST.CDS.4308 or ERR2221139.contigs.RAST.CDS.1050

93. 3-hydroxyacyl-[acyl-carrier-protein] dehydratase (n-C4:0), EC 4.2.1.59
   (3R)-3-Hydroxyacyl-[acyl-carrier protein] → But-2-enoyl-[acyl-carrier protein] + H2O  (cytosol)

94. enoyl-[acyl-carrier-protein] reductase (NADH) (n-C4:0), EC 1.3.1.9
   But-2-enoyl-[acyl-carrier protein] + H+ + NADH → Butyryl-ACP (n-C4:0ACP) + NAD+  (cytosol)
   Genes: ERR2221139.contigs.RAST.CDS.1614

95. 12-methyl-trans-tridec-2-enoyl-ACPNAD+ oxidoreductase (A-specific), EC 1.3.1.9
   12-methyl-trans-tridec-2-enoyl-ACP + H+ + NADH → 12-methyl-tridecanoyl-ACP + NAD+  (cytosol)
   Genes: ERR2221139.contigs.RAST.CDS.1614

96. 14-methyl-trans-pentadec-2-enoyl-ACPNAD+ oxidoreductase (A-specific), EC 1.3.1.9
   14-methyl-trans-pentadec-2-enoyl-ACP + H+ + NADH → 14-methyl-pentadecanoyl-ACP + NAD+  (cytosol)
   Genes: ERR2221139.contigs.RAST.CDS.1614

97. 4-methyl-trans-pent-2-enoyl-ACPNAD+ oxidoreductase (A-specific), EC 1.3.1.9
   4-methyl-trans-pent-2-enoyl-ACP + H+ + NADH → 4-methyl-pentanoyl-ACP + NAD+  (cytosol)
   Genes: ERR2221139.contigs.RAST.CDS.1614

98. 6-methyl-trans-hept-2-enoyl-ACPNAD+ oxidoreductase (A-specific), EC 1.3.1.9
   6-methyl-trans-hept-2-enoyl-ACP + H+ + NADH → 6-methyl-heptanoyl-ACP + NAD+  (cytosol)
   Genes: ERR2221139.contigs.RAST.CDS.1614

99. 8-methyl-trans-non-2-enoyl-ACPNAD+ oxidoreductase (A-specific), EC 1.3.1.9
   8-methyl-trans-non-2-enoyl-ACP + H+ + NADH → 8-methyl-nonanoyl-ACP + NAD+  (cytosol)
   Genes: ERR2221139.contigs.RAST.CDS.1614

100. Fatty-Acid- Coenzyme A Ligase (Tetradecanoate), EC 6.2.1.3
   ATP + CoA + tetradecanoate (n-C14:0) → AMP + Diphosphate + Tetradecanoyl-CoA (n-C14:0CoA)  (cytosol)
   Genes: ERR2221139.contigs.RAST.CDS.3793 or ERR2221139.contigs.RAST.CDS.3594 or ERR2221139.contigs.RAST.CDS.3409 or ERR2221139.contigs.RAST.CDS.1989 or ERR2221139.contigs.RAST.CDS.215

101. C160 Fatty Acid Activation, EC 6.2.1.3
   ATP + CoA + Hexadecanoate (n-C16:0) → AMP + Palmitoyl-CoA (n-C16:0CoA) + Diphosphate  (cytosol)
   Genes: ERR2221139.contigs.RAST.CDS.1989 or ERR2221139.contigs.RAST.CDS.215 or ERR2221139.contigs.RAST.CDS.3409 or ERR2221139.contigs.RAST.CDS.3594 or ERR2221139.contigs.RAST.CDS.3793

102. Fatty-Acid- Coenzyme A Ligase (Hexadecenoate)
   ATP + CoA + Hexadecenoate (n-C16:1) ⇌ AMP + Hexadecenoyl-CoA (n-C16:1CoA) + Diphosphate  (cytosol)
   Genes: ERR2221139.contigs.RAST.CDS.3793 or ERR2221139.contigs.RAST.CDS.3594 or ERR2221139.contigs.RAST.CDS.3409 or ERR2221139.contigs.RAST.CDS.215 or ERR2221139.contigs.RAST.CDS.1989

103. C180 Fatty Acid Activation, EC 6.2.1.3
   ATP + CoA + octadecanoate (n-C18:0) → AMP + Diphosphate + Stearoyl-CoA (n-C18:0CoA)  (cytosol)
   Genes: ERR2221139.contigs.RAST.CDS.3594 or ERR2221139.contigs.RAST.CDS.3793 or ERR2221139.contigs.RAST.CDS.215 or ERR2221139.contigs.RAST.CDS.1989 or ERR2221139.contigs.RAST.CDS.3409

104. C181 Fatty Acid Activation, EC 6.2.1.3
   ATP + CoA + octadecenoate (n-C18:1) → AMP + Octadecenoyl-CoA (n-C18:1CoA) + Diphosphate  (cytosol)
   Genes: ERR2221139.contigs.RAST.CDS.1989 or ERR2221139.contigs.RAST.CDS.215 or ERR2221139.contigs.RAST.CDS.3409 or ERR2221139.contigs.RAST.CDS.3594 or ERR2221139.contigs.RAST.CDS.3793

105. fatty-acid--CoA ligase (ANTEISO15), EC 6.2.1.3
   ATP + CoA + Fatty acid (Anteiso-C15:0) ⇌ fa4coa,Anteiso-C15:0 CoA Anteisopentadecanoyl-CoA + AMP + Diphosphate  (cytosol)
   Genes: ERR2221139.contigs.RAST.CDS.215 or ERR2221139.contigs.RAST.CDS.1989 or ERR2221139.contigs.RAST.CDS.3409 or ERR2221139.contigs.RAST.CDS.3594 or ERR2221139.contigs.RAST.CDS.3793

106. fatty-acid--CoA ligase (ANTEISO17), EC 6.2.1.3
   ATP + CoA + Fatty acid (Anteiso-C17:0) ⇌ fa12coa,Anteiso-C17:0 CoA Anteisoheptadecanoyl-CoA + AMP + Diphosphate  (cytosol)
   Genes: ERR2221139.contigs.RAST.CDS.1989 or ERR2221139.contigs.RAST.CDS.215 or ERR2221139.contigs.RAST.CDS.3409 or ERR2221139.contigs.RAST.CDS.3594 or ERR2221139.contigs.RAST.CDS.3793

107. fatty-acid--CoA ligase (ISO14), EC 6.2.1.3
   ATP + CoA + Fatty acid (Iso-C14:0) ⇌ AMP + fa1coa,Iso-C14:0 CoA Isotetradecanoyl-CoA + Diphosphate  (cytosol)
   Genes: ERR2221139.contigs.RAST.CDS.3793 or ERR2221139.contigs.RAST.CDS.3594 or ERR2221139.contigs.RAST.CDS.3409 or ERR2221139.contigs.RAST.CDS.215 or ERR2221139.contigs.RAST.CDS.1989

108. fatty-acid--CoA ligase (ISO15), EC 6.2.1.3
   ATP + CoA + Fatty acid (Iso-C15:0) ⇌ AMP + fa3coa,Iso-C15:0 CoA Isopentadecanoyl-CoA + Diphosphate  (cytosol)
   Genes: ERR2221139.contigs.RAST.CDS.3594 or ERR2221139.contigs.RAST.CDS.3793 or ERR2221139.contigs.RAST.CDS.215 or ERR2221139.contigs.RAST.CDS.1989 or ERR2221139.contigs.RAST.CDS.3409

109. fatty-acid--CoA ligase (ISO16), EC 6.2.1.3
   ATP + CoA + Fatty acid (iso-C16:0) ⇌ AMP + fa6coa,Iso-C16:0 CoA Isohexadecanoyl-CoA + Diphosphate  (cytosol)
   Genes: ERR2221139.contigs.RAST.CDS.215 or ERR2221139.contigs.RAST.CDS.1989 or ERR2221139.contigs.RAST.CDS.3409 or ERR2221139.contigs.RAST.CDS.3594 or ERR2221139.contigs.RAST.CDS.3793

110. fatty-acid--CoA ligase (ISO17), EC 6.2.1.3
   ATP + CoA + Fatty acid (Iso-C17:0) ⇌ AMP + fa11coa, Iso-C17:0 CoA Isoheptadecanoyl-CoA + Diphosphate  (cytosol)
   Genes: ERR2221139.contigs.RAST.CDS.3594 or ERR2221139.contigs.RAST.CDS.3793 or ERR2221139.contigs.RAST.CDS.215 or ERR2221139.contigs.RAST.CDS.1989 or ERR2221139.contigs.RAST.CDS.3409